Organism: Rhodococcus spelaei. Proteins placed by automatic annotation (unreviewed entries).

Sub-pathway: AMP from IMP
Step 1 of 2: adenylosuccinate synthase (EC 6.3.4.4). Genes: purA (FK531_11280, A0A541BAF0)
  IMP + L-aspartate + GTP = N(6)-(1,2-dicarboxyethyl)-AMP + GDP + phosphate + 2 H(+) [RHEA:15753]
Step 2 of 2: adenylosuccinate lyase (EC 4.3.2.2). Genes: FK531_06585 (A0A541BPQ8)
  (2S)-2-[5-amino-1-(5-phospho-beta-D-ribosyl)imidazole-4-carboxamido]succinate = 5-amino-1-(5-phospho-beta-D-ribosyl)imidazole-4-carboxamide + fumarate [RHEA:23920]
  N(6)-(1,2-dicarboxyethyl)-AMP = fumarate + AMP [RHEA:16853]

Pathway: AMP biosynthesis via de novo pathway (purine metabolism) in Rhodococcus spelaei.
